One subsystem of EMBL GEMs Streptomyces rimosus subsp rimosus NRRL ISP 5260, a genome-scale metabolic model of Streptomyces rimosus subsp rimosus NRRL ISP 5260: 112 reactions and 79 genes.
The model file names no subsystems; reactions are grouped by the subsystem or pathway that their identifiers have in BiGG, VMH, KEGG or MetaCyc, so a group may be only a fragment of its pathway.

1. 2',3'-cyclic-nucleotide phosphodiesterase (UMP) (periplasm), EC 3.1.4.16
   2',3'-Cyclic UMP + H2O → 3'-UMP + H+  (periplasm)
   Genes: WP_003983899.1

2. 3'-nucleotidase (UMP) (periplasm), EC 3.1.3.6
   3'-UMP + H2O → Phosphate + Uridine  (periplasm)
   Genes: WP_003983899.1

3. 2',3'-cyclic-nucleotide phosphodiesterase (CMP) (periplasm), EC 3.1.4.16
   2',3'-Cyclic CMP + H2O → 3'-cmp + H+  (periplasm)
   Genes: WP_003983899.1

4. 3'-nucleotidase (CMP) (periplasm), EC 3.1.3.6
   3'-cmp + H2O → Cytidine + Phosphate  (periplasm)
   Genes: WP_003983899.1

5. 2',3'-cyclic-nucleotide phosphodiesterase (AMP) (periplasm), EC 3.1.4.16
   2',3'-Cyclic AMP + H2O → 3'-AMP + H+  (periplasm)
   Genes: WP_003983899.1

6. 3'-nucleotidase (AMP) (periplasm), EC 3.1.3.6
   3'-AMP + H2O → Adenosine + Phosphate  (periplasm)
   Genes: WP_003983899.1

7. 2',3'-cyclic-nucleotide phosphodiesterase (GMP) (periplasm), EC 3.1.4.16
   2',3'-Cyclic GMP + H2O → 3'-GMP + H+  (periplasm)
   Genes: WP_003983899.1

8. 3'-nucleotidase (GMP) (periplasm), EC 3.1.3.6
   3'-GMP + H2O → Guanosine + Phosphate  (periplasm)
   Genes: WP_003983899.1

9. Adenylate kinase, EC 2.7.4.3
   AMP + ATP ⇌ 2 ADP  (cytosol)
   Genes: WP_004571842.1

10. Adentylate kinase (GTP), EC 2.7.4.4
   AMP + GTP ⇌ ADP + GDP  (cytosol)
   Genes: WP_004571842.1

11. ADPribose diphosphatase, EC 3.6.1.13
   ADPribose + H2O → AMP + 2 H+ + Alpha-D-Ribose 5-phosphate  (cytosol)
   Genes: WP_003981850.1 or WP_003982321.1 or WP_003985526.1 or WP_003986591.1 or WP_003987398.1

12. Ap4A synthetase, EC 2.7.7
   2 ATP + H+ → P1,P4-Bis(5'-adenosyl) tetraphosphate + Diphosphate  (cytosol)
   Genes: WP_003982485.1

13. Ap4A hydrolase, EC 3.6.1.41
   P1,P4-Bis(5'-adenosyl) tetraphosphate + H2O → 2 ADP + 2 H+  (cytosol)
   Genes: WP_003980840.1 or WP_030178630.1

14. ATP amine hydrolysis (spontaneous), EC 3.5.4.18
   ATP + H+ + H2O → ITP + Ammonium  (cytosol)
   Genes: none (spontaneous)

15. Adentylate kinase (ITP)
   AMP + ITP ⇌ ADP + IDP  (cytosol)
   Genes: WP_004571842.1

16. Nucleoside-triphosphatase (ITP), EC 3.6.1.5
   H2O + ITP → H+ + IDP + Phosphate  (cytosol)
   Genes: WP_003983261.1 or WP_003983292.1

17. Nucleoside triphosphate pyrophosphorylase (itp), EC 3.6.1.8
   H2O + ITP → H+ + IMP + Diphosphate  (cytosol)
   Genes: WP_003986018.1 or WP_003986463.1

18. Cytosine deaminase, EC 3.5.4.1
   Cytosine + H+ + H2O → Ammonium + Uracil  (cytosol)
   Genes: WP_003986289.1 or WP_030182535.1 or WP_043979823.1

19. Pyrimidine-nucleoside phosphorylase (uracil), EC 2.4.2.3
   Phosphate + Uridine ⇌ Alpha-D-Ribose 1-phosphate + Uracil  (cytosol)
   Genes: WP_003981584.1

20. Purine-nucleoside phosphorylase (Adenosine), EC 2.4.2.1
   Adenosine + Phosphate ⇌ Adenine + Alpha-D-Ribose 1-phosphate  (cytosol)
   Genes: WP_003981906.1

21. Adenine deaminase, EC 3.5.4.2
   Adenine + H+ + H2O → Hypoxanthine + Ammonium  (cytosol)
   Genes: WP_004571798.1

22. Hypoxanthine dehydrogenase, EC 1.17.1.4
   H2O + Hypoxanthine + NAD+ → H+ + NADH + Xanthine  (cytosol)
   Genes: WP_003981011.1 or WP_003984283.1 or WP_003984285.1 or (WP_003984286.1 and WP_003984287.1 and WP_078575570.1) or (WP_003984287.1 and WP_078575570.1 and WP_078575622.1)

23. Purine-nucleoside phosphorylase (Xanthosine), EC 2.4.2.1
   Phosphate + Xanthosine ⇌ Alpha-D-Ribose 1-phosphate + Xanthine  (cytosol)
   Genes: WP_003981906.1

24. Purine-nucleoside phosphorylase (Guanosine), EC 2.4.2.15
   Guanosine + Phosphate ⇌ Guanine + Alpha-D-Ribose 1-phosphate  (cytosol)
   Genes: WP_003981906.1

25. Guanine deaminase, EC 3.5.4.3
   Guanine + H+ + H2O → Ammonium + Xanthine  (cytosol)
   Genes: WP_003984667.1

26. Xanthine dehydrogenase, EC 1.17.1.4
   H2O + NAD+ + Xanthine → H+ + NADH + Urate  (cytosol)
   Genes: WP_003981011.1 or WP_003981970.1 or WP_003984283.1 or WP_003984285.1 or (WP_003984286.1 and WP_003984287.1 and WP_078575570.1) or (WP_003984287.1 and WP_078575570.1 and WP_078575622.1)

27. Xanthine phosphoribosyltransferase, EC 2.4.2.8
   5-Phospho-alpha-D-ribose 1-diphosphate + Xanthine → Diphosphate + Xanthosine 5'-phosphate  (cytosol)
   Genes: WP_030180867.1

28. 5'-nucleotidase (XMP), EC 3.1.3.5
   H2O + Xanthosine 5'-phosphate → Phosphate + Xanthosine  (cytosol)
   Genes: WP_003983899.1

29. Guanine phosphoribosyltransferase, EC 2.4.2.8
   Guanine + 5-Phospho-alpha-D-ribose 1-diphosphate → GMP + Diphosphate  (cytosol)
   Genes: WP_003984407.1 or WP_004571923.1 or WP_030180867.1

30. Guanylate kinase (GMP:ATP), EC 2.7.4.8
   ATP + GMP ⇌ ADP + GDP  (cytosol)
   Genes: WP_043978020.1

31. 5'-nucleotidase (GMP), EC 3.1.3.5
   GMP + H2O → Guanosine + Phosphate  (cytosol)
   Genes: WP_003983899.1

32. Purine-nucleoside phosphorylase (Deoxyguanosine), EC 2.4.2.4
   Deoxyguanosine + Phosphate ⇌ 2-Deoxy-D-ribose 1-phosphate + Guanine  (cytosol)
   Genes: WP_003981906.1

33. Purine-nucleoside phosphorylase (Deoxyadenosine), EC 2.4.2.1
   Deoxyadenosine + Phosphate ⇌ 2-Deoxy-D-ribose 1-phosphate + Adenine  (cytosol)
   Genes: WP_003981906.1

34. Purine-nucleoside phosphorylase (Deoxyinosine), EC 2.4.2.4
   Deoxyinosine + Phosphate ⇌ 2-Deoxy-D-ribose 1-phosphate + Hypoxanthine  (cytosol)
   Genes: WP_003981906.1

35. Thymidine phosphorylase, EC 2.4.2.4
   Phosphate + Thymidine ⇌ 2-Deoxy-D-ribose 1-phosphate + Thymine  (cytosol)
   Genes: WP_003986621.1

36. Hypoxanthine phosphoribosyltransferase (Hypoxanthine), EC 2.4.2.8
   Hypoxanthine + 5-Phospho-alpha-D-ribose 1-diphosphate → IMP + Diphosphate  (cytosol)
   Genes: WP_004571923.1 or WP_030180867.1

37. Purine-nucleoside phosphorylase (Inosine), EC 2.4.2.15
   Inosine + Phosphate ⇌ Hypoxanthine + Alpha-D-Ribose 1-phosphate  (cytosol)
   Genes: WP_003981906.1

38. Adenine phosphoribosyltransferase, EC 2.4.2.8
   Adenine + 5-Phospho-alpha-D-ribose 1-diphosphate → AMP + Diphosphate  (cytosol)
   Genes: WP_003984407.1 or WP_030178051.1

39. Pyrimidine oxygenase
   H+ + NADH + O2 + Uracil → NAD+ + Ureidoacrylate peracid  (cytosol)
   Genes: WP_003981638.1 and WP_032921374.1

40. Peroxyureidoacrylate hydrolase, EC 3.5.1.110
   H2O + Ureidoacrylate peracid → Carbamate + H+ + Peroxyaminoacrylate  (cytosol)
   Genes: WP_003979639.1

41. Carbamate deaminase, EC 4.2.1.104
   Carbamate + 2 H+ → CO2 + Ammonium  (cytosol)
   Genes: none (spontaneous)

42. Peroxyaminoacrylate reductase
   NADH + Peroxyaminoacrylate → 3-Aminoacrylate + H2O + NAD+  (cytosol)

43. 3-aminoacrylate hydrolase, EC 3.5.1.-
   3-Aminoacrylate + H+ + H2O → Malonate semialdehyde + Ammonium  (cytosol)
   Genes: WP_003980727.1 or WP_003983991.1

44. Uracil phosphoribosyltransferase, EC 2.4.2.9
   5-Phospho-alpha-D-ribose 1-diphosphate + Uracil → Diphosphate + UMP  (cytosol)
   Genes: WP_003982725.1 or WP_003986292.1

45. 5'-nucleotidase (UMP), EC 3.1.3.5
   H2O + UMP → Phosphate + Uridine  (cytosol)
   Genes: WP_003979071.1 or WP_003983899.1 or WP_003984712.1

46. Uridine kinase  ATPUridine, EC 2.7.1.48
   ATP + Uridine → ADP + H+ + UMP  (cytosol)
   Genes: WP_003979681.1

47. UMP kinase, EC 2.7.4.4
   ATP + UMP ⇌ ADP + UDP  (cytosol)
   Genes: WP_003986577.1 or WP_078575583.1

48. Uridine kinase (GTP:Uridine), EC 2.7.1.48
   GTP + Uridine → GDP + H+ + UMP  (cytosol)
   Genes: WP_003979681.1

49. Cytidylate kinase (CMP), EC 2.7.4.25
   ATP + CMP ⇌ ADP + CDP  (cytosol)
   Genes: WP_003986577.1

50. Nucleoside-diphosphate kinase (ATP:CDP), EC 2.7.4.6
   ATP + CDP ⇌ ADP + CTP  (cytosol)
   Genes: WP_003984548.1 or WP_003985181.1

51. Nucleoside-triphosphatase (CTP), EC 3.6.1.5
   CTP + H2O → CDP + H+ + Phosphate  (cytosol)
   Genes: WP_003983261.1 or WP_003983292.1

52. Ribonucleoside-diphosphate reductase (CDP), EC 1.17.4.1
   CDP + Reduced thioredoxin → DCDP + H2O + Oxidized thioredoxin  (cytosol)
   Genes: WP_003982591.1 or WP_003983939.1 or WP_030183116.1

53. Cytidylate kinase (dCMP), EC 2.7.4.25
   ATP + DCMP ⇌ ADP + DCDP  (cytosol)
   Genes: WP_003986577.1

54. Nucleoside-diphosphate kinase (ATP:dCDP), EC 2.7.4.6
   ATP + DCDP ⇌ ADP + DCTP  (cytosol)
   Genes: WP_003984548.1 or WP_003985181.1

55. DCTP deaminase, EC 3.5.4.13
   DCTP + H+ + H2O → DUTP + Ammonium  (cytosol)
   Genes: WP_003979944.1

56. DUTP diphosphatase, EC 3.6.1.23
   DUTP + H2O → DUMP + H+ + Diphosphate  (cytosol)
   Genes: WP_003982527.1 or WP_003986463.1

57. 5'-nucleotidase (dUMP), EC 3.1.3.89
   DUMP + H2O → Deoxyuridine + Phosphate  (cytosol)
   Genes: WP_003979071.1 or WP_003983899.1 or WP_003984712.1

58. Deoxyuridine kinase (ATP:Deoxyuridine), EC 2.7.1.21
   ATP + Deoxyuridine → ADP + DUMP + H+  (cytosol)
   Genes: WP_003981822.1

59. Nucleoside-diphosphate kinase (ATP:dUDP), EC 2.7.4.6
   ATP + DUDP ⇌ ADP + DUTP  (cytosol)
   Genes: WP_003984548.1 or WP_003985181.1

60. Nucleoside triphosphate pyrophosphorylase (dctp), EC 3.6.1.65
   DCTP + H2O → DCMP + H+ + Diphosphate  (cytosol)
   Genes: WP_003980346.1 or WP_003984527.1 or WP_003986463.1 or WP_078575418.1

61. 5'-nucleotidase (dCMP), EC 3.1.3.89
   DCMP + H2O → Deoxycytidine + Phosphate  (cytosol)
   Genes: WP_003983899.1

62. Deoxycytidine deaminase, EC 3.5.4.5
   Deoxycytidine + H+ + H2O → Deoxyuridine + Ammonium  (cytosol)

63. Nucleoside triphosphate pyrophosphorylase (ctp), EC 3.6.1.8
   CTP + H2O → CMP + H+ + Diphosphate  (cytosol)
   Genes: WP_003980346.1 or WP_003984527.1 or WP_003986463.1 or WP_078575418.1

64. Diguanylate cyclase
   2 GTP → 2 Diphosphate + Cyclic diguanosine monophosphate  (cytosol)
   Genes: WP_003979034.1 or WP_003983516.1 or WP_003983685.1 or WP_003984832.1 or WP_003987270.1 or WP_030177884.1 or WP_032922965.1 or WP_043977928.1

65. GTP diphosphohydrolase, EC 3.6.1.5
   GTP + 2 H2O → GMP + 2 H+ + 2 Phosphate  (cytosol)
   Genes: WP_003984675.1

66. GTP amine hydrolysis (spontaneous)
   GTP + H+ + H2O → Ammonium + XTP  (cytosol)
   Genes: none (spontaneous)

67. Nucleoside triphosphate pyrophosphorylase (xtp), EC 3.6.1.66
   H2O + XTP → H+ + Diphosphate + Xanthosine 5'-phosphate  (cytosol)
   Genes: WP_003986018.1

68. Linear diguanylate phosphodiesterase
   H2O + 5-Phosphoguanylyl(3->5)guanosine → 2 GMP + H+  (cytosol)

69. Nucleoside-diphosphate kinase (ATP:GDP), EC 2.7.4.6
   ATP + GDP ⇌ ADP + GTP  (cytosol)
   Genes: WP_003984548.1 or WP_003985181.1

70. Nucleoside-diphosphate kinase (ATP:UDP), EC 2.7.4.6
   ATP + UDP ⇌ ADP + UTP  (cytosol)
   Genes: WP_003984548.1 or WP_003985181.1

71. Nucleoside triphosphate pyrophosphorylase (utp), EC 3.6.1.8
   H2O + UTP → H+ + Diphosphate + UMP  (cytosol)
   Genes: WP_003986463.1

72. Ribonucleoside-triphosphate reductase (UTP) (flavodoxin)
   UTP + Flavodoxin (reduced) - obsolete → DUTP + H2O + Flavodoxin (oxidized) - obsolete  (cytosol)

73. Nicotinate-nucleotide adenylyltransferase, EC 2.7.7.18
   ATP + H+ + Nicotinate D-ribonucleotide ⇌ Deamino-NAD+ + Diphosphate  (cytosol)
   Genes: WP_030190818.1 or WP_043978447.1

74. 5'-nucleotidase (XMP), EC 3.1.3.5
   H2O + Xanthosine 5'-phosphate → Phosphate + Xanthosine  (periplasm)
   Genes: WP_063604370.1

75. 5'-nucleotidase (IMP), EC 3.1.3.5
   H2O + IMP → Inosine + Phosphate  (periplasm)
   Genes: WP_063604370.1

76. 5'-nucleotidase (UMP), EC 3.1.3.5
   H2O + UMP → Phosphate + Uridine  (periplasm)
   Genes: WP_063604370.1

77. 5'-nucleotidase (dCMP), EC 3.1.3.89
   DCMP + H2O → Deoxycytidine + Phosphate  (periplasm)
   Genes: WP_063604370.1

78. 5'-nucleotidase (CMP), EC 3.1.3.91
   CMP + H2O → Cytidine + Phosphate  (cytosol)
   Genes: WP_003983899.1

79. Cytidine deaminase, EC 3.5.4.5
   Cytidine + H+ + H2O → Ammonium + Uridine  (cytosol)
   Genes: WP_003986622.1

80. ATP:cytidine 5'-phosphotransferase, EC 2.7.1.48
   ATP + Cytidine → ADP + CMP + H+  (cytosol)
   Genes: WP_003979681.1

81. Cytidine kinase (GTP), EC 2.7.1.48
   Cytidine + GTP → CMP + GDP + H+  (cytosol)
   Genes: WP_003979681.1

82. 5'-nucleotidase (CMP), EC 3.1.3.91
   CMP + H2O → Cytidine + Phosphate  (periplasm)
   Genes: WP_063604370.1

83. 5'-nucleotidase (dTMP), EC 3.1.3.89
   DTMP + H2O → Phosphate + Thymidine  (periplasm)
   Genes: WP_063604370.1

84. 5'-nucleotidase (dAMP), EC 3.1.3.89
   DAMP + H2O → Deoxyadenosine + Phosphate  (periplasm)
   Genes: WP_063604370.1

85. 5'-nucleotidase (AMP), EC 3.1.3.5
   AMP + H2O → Adenosine + Phosphate  (cytosol)
   Genes: WP_003983899.1

86. Adenosine deaminase, EC 3.5.4.4
   Adenosine + H+ + H2O → Inosine + Ammonium  (cytosol)
   Genes: WP_003986552.1 or WP_004571798.1 or WP_030181603.1 or WP_078575579.1

87. Adenosine kinase, EC 2.7.1.74
   Adenosine + ATP → ADP + AMP + H+  (cytosol)
   Genes: WP_003982395.1 or WP_004571842.1

88. 5'-nucleotidase (AMP), EC 3.1.3.5
   AMP + H2O → Adenosine + Phosphate  (periplasm)
   Genes: WP_063604370.1

89. 5'-nucleotidase (dGMP), EC 3.1.3.89
   DGMP + H2O → Deoxyguanosine + Phosphate  (periplasm)
   Genes: WP_063604370.1

90. 5'-nucleotidase (GMP), EC 3.1.3.5
   GMP + H2O → Guanosine + Phosphate  (periplasm)
   Genes: WP_063604370.1

91. Nucleoside-triphosphatase (GTP), EC 3.6.5.6
   GTP + H2O → GDP + H+ + Phosphate  (cytosol)
   Genes: WP_003983261.1 or WP_003983292.1

92. Nucleoside triphosphate pyrophosphorylase (gtp), EC 3.6.1.8
   GTP + H2O → GMP + H+ + Diphosphate  (cytosol)
   Genes: WP_003986463.1 or WP_030184315.1

93. Nucleoside triphosphate pyrophosphorylase (atp), EC 3.6.1.8
   ATP + H2O → AMP + H+ + Diphosphate  (cytosol)
   Genes: WP_003986463.1

94. Nucleoside triphosphate tripolyhydrolase
   GTP + H2O → Guanosine + Inorganic triphosphate  (cytosol)
   Genes: WP_003986862.1

95. Ribonucleoside-diphosphate reductase (ADP), EC 1.17.4.1
   ADP + Reduced thioredoxin → DADP + H2O + Oxidized thioredoxin  (cytosol)
   Genes: WP_003982591.1 or WP_003983939.1 or WP_030183116.1

96. Deoxyadenylate kinase, EC 2.7.4.3
   ATP + DAMP ⇌ ADP + DADP  (cytosol)
   Genes: WP_003978881.1 or WP_004571842.1

97. Nucleoside-diphosphate kinase (ATP:dADP), EC 2.7.4.6
   ATP + DADP ⇌ ADP + DATP  (cytosol)
   Genes: WP_003984548.1 or WP_003985181.1

98. Nucleoside triphosphate pyrophosphorylase (datp), EC 3.6.1.19
   DATP + H2O → DAMP + H+ + Diphosphate  (cytosol)
   Genes: WP_003986463.1 or WP_003987398.1

99. 5'-nucleotidase (dAMP), EC 3.1.3.89
   DAMP + H2O → Deoxyadenosine + Phosphate  (cytosol)
   Genes: WP_003983899.1

100. Deoxyadenosine deaminase, EC 3.5.4.4
   Deoxyadenosine + H+ + H2O → Deoxyinosine + Ammonium  (cytosol)
   Genes: WP_003986552.1 or WP_004571798.1 or WP_078575579.1

101. Ribonucleoside-diphosphate reductase (GDP), EC 1.17.4.1
   GDP + Reduced thioredoxin → DGDP + H2O + Oxidized thioredoxin  (cytosol)
   Genes: WP_003982591.1 or WP_003983939.1 or WP_030183116.1

102. Deoxyguanylate kinase (dGMP:ATP), EC 2.7.4.8
   ATP + DGMP ⇌ ADP + DGDP  (cytosol)
   Genes: WP_043978020.1

103. Nucleoside-diphosphate kinase (ATP:dGDP), EC 2.7.4.6
   ATP + DGDP ⇌ ADP + DGTP  (cytosol)
   Genes: WP_003984548.1 or WP_003985181.1

104. Nucleoside triphosphate pyrophosphorylase (dgtp), EC 3.6.1.19
   DGTP + H2O → DGMP + H+ + Diphosphate  (cytosol)
   Genes: WP_003986463.1 or WP_030184315.1

105. 5'-nucleotidase (dGMP), EC 3.1.3.89
   DGMP + H2O → Deoxyguanosine + Phosphate  (cytosol)
   Genes: WP_003983899.1

106. Nucleoside triphosphate tripolyhydrolase, EC 3.1.5.1
   DGTP + H2O → Deoxyguanosine + Inorganic triphosphate  (cytosol)
   Genes: WP_003986862.1

107. Ribonucleoside-diphosphate reductase (UDP), EC 1.17.4.1
   Reduced thioredoxin + UDP → DUDP + H2O + Oxidized thioredoxin  (cytosol)
   Genes: WP_003982591.1 or WP_003983939.1 or WP_030183116.1

108. DTMP kinase, EC 2.7.4.9
   ATP + DTMP ⇌ ADP + DTDP  (cytosol)
   Genes: WP_004571865.1

109. Nucleoside-diphosphate kinase (ATP:dTDP), EC 2.7.4.6
   ATP + DTDP ⇌ ADP + DTTP  (cytosol)
   Genes: WP_003984548.1 or WP_003985181.1

110. Nucleoside triphosphate pyrophosphorylase (dttp), EC 3.6.1.19
   DTTP + H2O → DTMP + H+ + Diphosphate  (cytosol)
   Genes: WP_003986463.1

111. 5'-nucleotidase (dTMP), EC 3.1.3.89
   DTMP + H2O → Phosphate + Thymidine  (cytosol)
   Genes: WP_003979071.1 or WP_003983899.1 or WP_003984712.1

112. Thymidine kinase (ATP:thymidine), EC 2.7.1.21
   ATP + Thymidine → ADP + DTMP + H+  (cytosol)
   Genes: WP_003981822.1

Subsystem: Nucleotide Salvage Pathway